Nitrate reduction (assimilation) in Williamsia sterculiae

Class: Nitrogen metabolism. Proteins placed by automatic annotation (unreviewed entries).

Member: assimilatory sulfite reductase (ferredoxin) (EC 1.8.7.1). Genes: SAMN05445060_1452 (A0A1N7ELY2), SAMN05445060_2410 (A0A1N7FYA4)
  hydrogen sulfide + 6 oxidized [2Fe-2S]-[ferredoxin] + 3 H2O = sulfite + 6 reduced [2Fe-2S]-[ferredoxin] + 7 H(+) [RHEA:23132]
